Organism: Flavobacterium defluvii. Proteins placed by automatic annotation (unreviewed entries).

Sub-pathway: IMP from hypoxanthine
Step 1 of 1: hypoxanthine phosphoribosyltransferase (EC 2.4.2.8). Genes: SAMN05443663_11353 (A0A1M5WBL2)
  GMP + diphosphate = guanine + 5-phospho-alpha-D-ribose 1-diphosphate [RHEA:25424]
  IMP + diphosphate = hypoxanthine + 5-phospho-alpha-D-ribose 1-diphosphate [RHEA:17973]

Pathway: IMP biosynthesis via salvage pathway (purine metabolism) in Flavobacterium defluvii.
